EMBL GEMs Serratia symbiotica type strain CWBI 2 3: Tyrosine, Tryptophan, and Phenylalanine Metabolism
Organism: Serratia symbiotica type strain CWBI 2 3
20 reactions and 20 genes.
The model file names no subsystems; reactions are grouped by the subsystem or pathway that their identifiers have in BiGG, VMH, KEGG or MetaCyc, so a group may be only a fragment of its pathway.

- D-Erythrose 4-phosphate + H2O + Phosphoenolpyruvate -> 2-Dehydro-3-deoxy-D-arabino-heptonate 7-phosphate + Phosphate in the cytosol. 3-deoxy-D-arabino-heptulosonate 7-phosphate synthetase (EC 2.5.1.54), encoded by aroG or SYMBAF_RS12855.
- 2-Dehydro-3-deoxy-D-arabino-heptonate 7-phosphate -> 3-Dehydroquinate + Phosphate in the cytosol. 3-dehydroquinate synthase (EC 4.2.3.4), encoded by aroB.
- 3-Dehydroquinate -> 3-Dehydroshikimate + H2O in the cytosol. 3-dehydroquinate dehydratase, irreversible (EC 4.2.1.10), encoded by aroQ.
- 3-Dehydroshikimate + H+ + NADPH <-> NADP+ + Shikimate in the cytosol. Shikimate dehydrogenase (EC 1.1.1.282), encoded by aroE.
- ATP + Shikimate -> ADP + H+ + Shikimate 5-phosphate in the cytosol. Shikimate kinase (EC 2.7.1.71), encoded by aroK or aroL.
- Phosphoenolpyruvate + Shikimate 5-phosphate <-> 5-O-(1-Carboxyvinyl)-3-phosphoshikimate + Phosphate in the cytosol. 3-phosphoshikimate 1-carboxyvinyltransferase (EC 2.5.1.19), encoded by aroA.
- 5-O-(1-Carboxyvinyl)-3-phosphoshikimate -> Chorismate + Phosphate in the cytosol. Chorismate synthase (EC 4.2.3.5), encoded by aroC.
- Chorismate + L-Glutamine -> Anthranilate + L-Glutamate + H+ + Pyruvate in the cytosol. Anthranilate synthase (EC 4.1.3.27), encoded by SYMBAF_RS05555 and WP_040266087.1.
- Anthranilate + 5-Phospho-alpha-D-ribose 1-diphosphate -> Diphosphate + N-(5-Phospho-D-ribosyl)anthranilate in the cytosol. Anthranilate phosphoribosyltransferase (EC 2.4.2.18), encoded by WP_040266087.1.
- N-(5-Phospho-D-ribosyl)anthranilate -> 1-(2-Carboxyphenylamino)-1-deoxy-D-ribulose 5-phosphate in the cytosol. Phosphoribosylanthranilate isomerase (irreversible) (EC 5.3.1.24), encoded by trpCF.
- 1-(2-Carboxyphenylamino)-1-deoxy-D-ribulose 5-phosphate + H+ -> C'-(3-Indolyl)-glycerol 3-phosphate + CO2 + H2O in the cytosol. Indole-3-glycerol-phosphate synthase (EC 4.1.1.48), encoded by trpCF.
- C'-(3-Indolyl)-glycerol 3-phosphate + L-Serine -> Glyceraldehyde 3-phosphate + H2O + L-Tryptophan in the cytosol. Tryptophan synthase (indoleglycerol phosphate) (EC 4.2.1.20), encoded by trpB and trpA.
- C'-(3-Indolyl)-glycerol 3-phosphate -> Glyceraldehyde 3-phosphate + Indole in the cytosol. Tryptophan synthase (indoleglycerol phosphate) (EC 4.2.1.20), encoded by trpB and trpA.
- Indole + L-Serine -> H2O + L-Tryptophan in the cytosol. Tryptophan synthase (indole) (EC 4.2.1.20), encoded by trpB and trpA.
- 2-Oxoglutarate + L-Phenylalanine <-> L-Glutamate + Phenylpyruvate in the cytosol. Phenylalanine transaminase (EC 2.6.1.9), encoded by SYMBAF_RS15290 or SYMBAF_RS01260 or SYMBAF_RS08185.
- 2-Oxoglutarate + L-Tyrosine <-> 3-(4-Hydroxyphenyl)pyruvate + L-Glutamate in the cytosol. Tyrosine transaminase (EC 2.6.1.1, 2.6.1.5, 2.6.1.57), encoded by SYMBAF_RS01260 or SYMBAF_RS08185.
- Chorismate -> Prephenate in the cytosol. Chorismate mutase (EC 5.4.99.5), encoded by pheA or tyrA.
- NAD+ + Prephenate -> 3-(4-Hydroxyphenyl)pyruvate + CO2 + NADH in the cytosol. Prephenate dehydrogenase (EC 1.3.1.12), encoded by tyrA.
- H+ + Prephenate -> CO2 + H2O + Phenylpyruvate in the cytosol. Prephenate dehydratase (EC 4.2.1.91), encoded by pheA.
- H+ + Indolepyruvate <-> CO2 + Indole 3 acetaldehyde in the cytosol. Indole 3 pyruvate decarboxylase (EC 4.1.1.74), encoded by SYMBAF_RS06990.